Lipid metabolism > lipid degradation > fatty acid degradation > core beta-oxidation > 3-ketoacyl-CoA thiolase (KAT)
Coffea canephora, MapMan bin assignment (PLAZA 5.0)

Identifier: 5.7.3.2.3
Parent bin: Lipid metabolism > lipid degradation > fatty acid degradation > core beta-oxidation

Genes assigned to this bin (2):
- Cc03_g07290
- Cc01_g17280
